Monobactam biosynthesis - Jeotgalibaca porci
KEGG pathway jpo00261
Organism: Jeotgalibaca porci (Prokaryotes > Bacteria > Bacilli > Jeotgalibaca)
The steps and any description are KEGG's general ones. This genome's genes are matched to them by orthology.
Class: Metabolism > Biosynthesis of other secondary metabolites

[Reactions]
* L-Aspartate => 4-Phospho-L-aspartate. ATP + L-Aspartate <=> ADP + 4-Phospho-L-aspartate (R00480, EC 2.7.2.4). Catalysed by aspartate kinase: G7058_01995.
* Pyruvate + L-Aspartate 4-semialdehyde => (2S,4S)-4-Hydroxy-2,3,4,5-tetrahydrodipicolinate. L-Aspartate 4-semialdehyde + Pyruvate <=> (2S,4S)-4-Hydroxy-2,3,4,5-tetrahydrodipicolinate + H2O (R10147, EC 4.3.3.7). Catalysed by 4-hydroxy-tetrahydrodipicolinate synthase: G7058_06015.
* (2S,4S)-4-Hydroxy-2,3,4,5-tetrahydrodipicolinate => 2,3,4,5-Tetrahydrodipicolinate. 2,3,4,5-Tetrahydrodipicolinate + NAD+ + H2O <=> (2S,4S)-4-Hydroxy-2,3,4,5-tetrahydrodipicolinate + NADH + H+ (R04198, EC 1.17.1.8). Catalysed by 4-hydroxy-tetrahydrodipicolinate reductase: G7058_06010.
* (2S,4S)-4-Hydroxy-2,3,4,5-tetrahydrodipicolinate => 2,3,4,5-Tetrahydrodipicolinate. 2,3,4,5-Tetrahydrodipicolinate + NADP+ + H2O <=> (2S,4S)-4-Hydroxy-2,3,4,5-tetrahydrodipicolinate + NADPH + H+ (R04199, EC 1.17.1.8). Catalysed by 4-hydroxy-tetrahydrodipicolinate reductase: G7058_06010.

[Other genes on the map]
* G7058_02235: aspartate-semialdehyde dehydrogenase [K00133; EC 1.2.1.11]
